A KEGG organism pathway
Organism: Mycolicibacterium austroafricanum (Prokaryotes > Bacteria > Actinomycetota > Mycolicibacterium)
The steps and any description are KEGG's general ones. This genome's genes are matched to them by orthology.
Only part of this genome's gene assignments is listed here.

[Reaction sequence 1]
Step 1: Glycine + Lipoylprotein <=> [Protein]-S8-aminomethyldihydrolipoyllysine + CO2 (R03425, EC 1.4.4.2). Catalysed by glycine cleavage system P protein (glycine dehydrogenase): gcvP (JN090_14940).
Step 2: [Protein]-S8-aminomethyldihydrolipoyllysine + Tetrahydrofolate <=> Dihydrolipoylprotein + 5,10-Methylenetetrahydrofolate + Ammonia (R04125, EC 2.1.2.10). Catalysed by glycine cleavage system T protein (aminomethyltransferase): gcvT (JN090_17835).
Step 3: Dihydrolipoylprotein => Lipoylprotein. Dihydrolipoylprotein + NAD+ <=> Lipoylprotein + NADH + H+ (R03815, EC 1.8.1.4). Catalysed by dihydrolipoyl dehydrogenase: lpdA (JN090_02815).
Step 4: From the substrate of step 2: Glycine + Tetrahydrofolate => Ammonia + 5,10-Methylenetetrahydrofolate. Glycine + Tetrahydrofolate + NAD+ <=> 5,10-Methylenetetrahydrofolate + Ammonia + CO2 + NADH + H+ (R01221, EC 1.4.1.27). Catalysed by glycine cleavage system P protein (glycine dehydrogenase): gcvP; dihydrolipoyl dehydrogenase: lpdA; glycine cleavage system T protein (aminomethyltransferase): gcvT; glycine cleavage system H protein: gcvH (JN090_14965).

[Further reactions]
  L-Aspartate 4-semialdehyde => L-2,4-Diaminobutanoate. L-Glutamate + L-Aspartate 4-semialdehyde <=> 2-Oxoglutarate + L-2,4-Diaminobutanoate (R06977, EC 2.6.1.76). Catalysed by diaminobutyrate-2-oxoglutarate transaminase: ectB (JN090_26445).
  L-2,4-Diaminobutanoate => N(gamma)-Acetyldiaminobutyrate. L-2,4-Diaminobutanoate + Acetyl-CoA <=> N(gamma)-Acetyldiaminobutyrate + CoA (R06978, EC 2.3.1.178). Catalysed by L-2,4-diaminobutyric acid acetyltransferase: ectA (JN090_26450).
  L-Aspartate 4-semialdehyde <=> L-Homoserine. L-Homoserine + NAD+ <=> L-Aspartate 4-semialdehyde + NADH + H+ (R01773, EC 1.1.1.3). Catalysed by homoserine dehydrogenase: JN090_21250.
  L-Aspartate 4-semialdehyde <=> L-Homoserine. L-Homoserine + NADP+ <=> L-Aspartate 4-semialdehyde + NADPH + H+ (R01775, EC 1.1.1.3). Catalysed by homoserine dehydrogenase: JN090_21250.
  O-Phospho-L-serine => L-Serine. O-Phospho-L-serine + H2O <=> L-Serine + Orthophosphate (R00582, EC 3.1.3.3). Catalysed by phosphoserine phosphatase: serB (JN090_09360).
  L-Cystathionine <=> L-Cysteine. L-Cystathionine + H2O <=> L-Cysteine + Ammonia + 2-Oxobutanoate (R01001, EC 4.4.1.1). Catalysed by cystathionine gamma-lyase: JN090_09670.
  Ectoine => 5-Hydroxyectoine. Ectoine + 2-Oxoglutarate + Oxygen <=> 5-Hydroxyectoine + Succinate + CO2 (R08050, EC 1.14.11.55). Catalysed by ectoine hydroxylase: thpD (JN090_26435).
  L-Serine => Phosphatidylserine. CDP-diacylglycerol + L-Serine <=> CMP + Phosphatidylserine (R01800, EC 2.7.8.8). Catalysed by CDP-diacylglycerol---serine O-phosphatidyltransferase: pssA (JN090_02590).
  L-Serine => L-Tryptophan. L-Serine + Indoleglycerol phosphate <=> L-Tryptophan + D-Glyceraldehyde 3-phosphate + H2O (R02722, EC 4.2.1.20). Catalysed by tryptophan synthase beta chain: JN090_13815.
  2-Phospho-D-glycerate <=> 3-Phospho-D-glycerate (R01518, EC 5.4.2.11). Catalysed by 2,3-bisphosphoglycerate-dependent phosphoglycerate mutase: JN090_02990.

The pathway described above: Glycine, serine and threonine metabolism - Mycolicibacterium austroafricanum
KEGG pathway maus00260
Class: Metabolism > Amino acid metabolism

[Modules complete in this genome]
  Ectoine biosynthesis, aspartate => ectoine (M00033)
  Glycine cleavage system (M00621)
